Pathway: Various types of N-glycan biosynthesis - Olea europaea var. sylvestris (wild olive)
KEGG pathway oeu00513
Organism: Olea europaea var. sylvestris (wild olive) (Eukaryotes > Plants > Eudicots > Olive family)
Genes are placed on KEGG's reference pathway by orthology. The organism may not use every step.
Class: Metabolism > Glycan biosynthesis and metabolism

Reactions:
  (Glc)3 (GlcNAc)2 (Man)9 (PP-Dol)1 + Protein asparagine => Dolichyl diphosphate + (Glc)3 (GlcNAc)2 (Man)9 (Asn)1. Protein asparagine + G00008 <=> Dolichyl diphosphate + G00009 (R05976, EC 2.4.99.18). Catalysed by dolichyl-diphosphooligosaccharide---protein glycosyltransferase: 111373364, 111399407; dolichyl-diphosphooligosaccharide---protein glycosyltransferase subunit 1 (ribophorin I): 111405442, 111367576; dolichyl-diphosphooligosaccharide---protein glycosyltransferase subunit 2 (ribophorin II): 111393300; dolichyl-diphosphooligosaccharide---protein glycosyltransferase subunit DAD1/OST2: 111381222, 111396368; dolichyl-diphosphooligosaccharide---protein glycosyltransferase subunit DDOST/WBP1: 111383559, 111401067; dolichyl-diphosphooligosaccharide---protein glycosyltransferase subunit MAGT1/TUSC3: 111377536; oligosaccharyltransferase complex subunit OSTC: 111387845, 111376277; transmembrane protein 258: 111366118, 111397160.
  (GlcNAc)2 (Man)9 (Asn)1 => (GlcNAc)2 (Man)8 (Asn)1. H2O + G00011 <=> D-Mannose + G10694 (R06722, EC 3.2.1.209). Catalysed by endoplasmic reticulum Man9GlcNAc2 1,2-alpha-mannosidase: 111402240.
  (GlcNAc)2 (Man)8 (Asn)1 => (GlcNAc)2 (Man)5 (Asn)1. G10694 + 3 H2O <=> G00012 + 3 D-Mannose (R12479, EC 3.2.1.113). Catalysed by mannosyl-oligosaccharide alpha-1,2-mannosidase: 111401579.
  (GlcNAc)2 (Man)5 (Asn)1 => (GlcNAc)3 (Man)5 (Asn)1. UDP-N-acetyl-D-glucosamine + G00012 <=> UDP + G00013 (R05983, EC 2.4.1.101). Catalysed by alpha-1,3-mannosyl-glycoprotein beta-1,2-N-acetylglucosaminyltransferase: 111410510.
  (GlcNAc)3 (Man)5 (Asn)1 => (GlcNAc)3 (Man)3 (Asn)1. G00013 + 2 H2O <=> G00014 + 2 alpha-D-Mannose (R05984, EC 3.2.1.114). Catalysed by alpha-mannosidase II: 111409226.
  (GlcNAc)3 (Man)3 (Asn)1 => (GlcNAc)4 (Man)3 (Asn)1. UDP-N-acetyl-D-glucosamine + G00014 <=> UDP + G00015 (R05985, EC 2.4.1.143). Catalysed by alpha-1,6-mannosyl-glycoprotein beta-1,2-N-acetylglucosaminyltransferase: 111370345.
  (GlcNAc)4 (Man)3 (Asn)1 => (GlcNAc)4 (Man)3 (Xyl)1 (Asn)1. UDP-D-xylose + G00015 <=> UDP + G00179 (R06016, EC 2.4.2.38). Catalysed by glycoprotein 2-beta-D-xylosyltransferase: 111367061, 111367063, 111395759, 111395762.
  (GlcNAc)4 (Man)3 (Xyl)1 (Asn)1 => (GlcNAc)4 (LFuc)1 (Man)3 (Xyl)1 (Asn)1. GDP-L-fucose + G00179 <=> GDP + G13056 (R09318, EC 2.4.1.214). Catalysed by glycoprotein 3-alpha-L-fucosyltransferase: 111389108, 111410807, 111412885.
  (GlcNAc)3 (LFuc)1 (Man)3 (Asn)1 => (GlcNAc)3 (LFuc)2 (Man)3. GDP-L-fucose + G10770 <=> GDP + G05477 (R11318, EC 2.4.1.214). Catalysed by glycoprotein 3-alpha-L-fucosyltransferase: 111389108, 111410807, 111412885.
  UDP-N-acetyl-D-glucosamine + N-Acetyl-D-glucosaminyldiphosphodolichol <=> UDP + N,N'-Chitobiosyldiphosphodolichol (R05970, EC 2.4.1.141). Catalysed by beta-1,4-N-acetylglucosaminyltransferase: 111399524; beta-1,4-N-acetylglucosaminyltransferase: 111407243, 111397121.
  GDP-D-mannose + N,N'-Chitobiosyldiphosphodolichol <=> GDP + G00003 (R05972, EC 2.4.1.142). Catalysed by beta-1,4-mannosyltransferase: 111402403, 111387922.
  GDP-D-mannose + G00003 <=> GDP + G00004 (R05973, EC 2.4.1.132). Catalysed by alpha-1,3/alpha-1,6-mannosyltransferase: 111395563, 111370834.
  G00005 + GDP-D-mannose <=> G10526 + GDP (R06127, EC 2.4.1.131). Catalysed by alpha-1,2-mannosyltransferase: 111387816, 111375893.
  G10526 + GDP-D-mannose <=> G00006 + GDP (R06128, EC 2.4.1.131). Catalysed by alpha-1,2-mannosyltransferase: 111387816, 111375893.
  GDP-D-mannose + G00004 <=> GDP + G00005 (R06238, EC 2.4.1.257). Catalysed by alpha-1,3/alpha-1,6-mannosyltransferase: 111395563, 111370834.
  Dolichyl phosphate D-mannose + G00006 <=> Dolichyl phosphate + G10595 (R06258, EC 2.4.1.258). Catalysed by alpha-1,3-mannosyltransferase: 111394355.
  Dolichyl phosphate D-mannose + G10596 <=> Dolichyl phosphate + G10597 (R06260, EC 2.4.1.260). Catalysed by alpha-1,6-mannosyltransferase: 111383370.

Interactions and regulation (reference wiring, genes placed by orthology):
  Key: -> activation, -| inhibition, => induced expression, =| repressed expression, --- binding, -+- dissociation, ..> indirect effect, -/- lost interaction, ... state change.
  111402240 [MAN1B] is linked to 111401579 [MAN1A_C] (relation type not given)
  111401579 [MAN1A_C] is linked to 111410510 [MGAT1] (relation type not given)
  111410510 [MGAT1] is linked to 111409226 [MAN2] (relation type not given)
  111409226 [MAN2] is linked to 111370345 [MGAT2] (relation type not given)
  111370345 [MGAT2] is linked to 111367061 [XYLT] group (111367061 [XYLT], 111367063 [XYLT], 111395759 [XYLT], 111395762 [XYLT]) (relation type not given)
  111367061 [XYLT] group is linked to 111389108 [glycoprotein 3-alpha-L-fucosyltransferase]/111410807 [glycoprotein 3-alpha-L-fucosyltransferase]/111412885 [glycoprotein 3-alpha-L-fucosyltransferase] (relation type not given)
  111389108 [glycoprotein 3-alpha-L-fucosyltransferase]/111410807 [glycoprotein 3-alpha-L-fucosyltransferase]/111412885 [glycoprotein 3-alpha-L-fucosyltransferase] is linked to 111406195 [GALT1]/111381698 [GALT1] and 111391606 [HEXA_B] group (111391606 [HEXA_B], 111383894 [HEXA_B], 111411624 [HEXA_B], 111384504 [HEXA_B], 111394723 [HEXA_B]) (relation type not given)
  111406195 [GALT1]/111381698 [GALT1] is linked to 111379076 [FUT13]/111386235 [FUT13] (relation type not given)
  111379076 [FUT13]/111386235 [FUT13] is linked to 111391606 [HEXA_B] group (relation type not given)

Other genes on the map:
  111406195: beta-1,3-galactosyltransferase GALT1-like [K14413; EC 2.4.1.-]
  111381698: beta-1,3-galactosyltransferase GALT1-like isoform X1 [K14413; EC 2.4.1.-]
  111379076: alpha-(1,4)-fucosyltransferase-like [K14412; EC 2.4.1.65]
  111386235: alpha-(1,4)-fucosyltransferase-like [K14412; EC 2.4.1.65]
  111391606: beta-hexosaminidase 2-like [K12373; EC 3.2.1.52]
  111383894: beta-hexosaminidase 1 [K12373; EC 3.2.1.52]
  111411624: beta-hexosaminidase 2-like [K12373; EC 3.2.1.52]
  111384504: beta-hexosaminidase 3 [K12373; EC 3.2.1.52]
  111394723: beta-hexosaminidase 2-like [K12373; EC 3.2.1.52]

Modules complete in this genome:
  N-glycosylation by oligosaccharyltransferase (M00072)
